EMBL GEMs Lacunisphaera limnophila IG16b: Transport, Outer Membrane
Organism: Lacunisphaera limnophila IG16b
11 reactions and 13 genes.
The model file names no subsystems; reactions are grouped by the subsystem or pathway that their identifiers have in BiGG, VMH, KEGG or MetaCyc, so a group may be only a fragment of its pathway.

- Benzoate [extracellular space] ⇌ Benzoate [periplasm]. Benzoate transport via diffusion (extracellular to periplasm), no gene assigned.
- Fe-enterobactin [extracellular space] + H+ [periplasm] → H+ [cytosol] + Fe-enterobactin [periplasm]. Fe-enterobactin transport via ton system (extracellular), encoded by (WP_069962933.1 and WP_069962934.1 and WP_083270134.1) or (WP_069961009.1 and WP_069962933.1 and WP_069962934.1 and WP_083270134.1) or (WP_069962933.1 and WP_069962934.1 and WP_083270134.1 and WP_083270187.1).
- Ferrioxamine-B-fe [extracellular space] ⇌ Ferrioxamine-B-fe [periplasm]. Ferrioxamine B fe transport via diffusion extracellular to periplasm, no gene assigned.
- 4-Hydroxyphenylacetate [extracellular space] ⇌ 4-Hydroxyphenylacetate [periplasm]. 4-hydroxyphenylacetate transport via diffusion (extracellular to periplasm), encoded by WP_069962597.1.
- KDO(2)-lipid IV(A) [periplasm] → KDO(2)-lipid IV(A) [extracellular space]. KDO(2)-lipid IV A transport via vector (periplasm to extracellular), no gene assigned.
- H+ [periplasm] + Salmochelin-S4-Fe-III [extracellular space] → H+ [cytosol] + Salmochelin-S4-Fe-III [periplasm]. Salmochelin S4 Fe III transport via ton system extracellular, encoded by (WP_069961009.1 and WP_069962933.1 and WP_069962934.1 and WP_083270134.1) or (WP_069961967.1 and WP_069962933.1 and WP_069962934.1 and WP_083270134.1).
- Toluene [extracellular space] ⇌ Toluene [periplasm]. Toluene  outer membrane porin transport, no gene assigned.
- Novobiocin [extracellular space] ⇌ Novobiocin [periplasm]. Novobiocin transport via diffusion (extracellular to periplasm), spontaneous (no gene).
- H+ [periplasm] + Novobiocin [periplasm] → H+ [cytosol] + Novobiocin [extracellular space]. Novobiocin transport via TolC system, encoded by (WP_069961011.1 and WP_069963743.1 and WP_099093290.1) or (WP_069961011.1 and WP_083270073.1 and WP_099093290.1) or (WP_069961011.1 and WP_083270356.1 and WP_099093290.1) or (WP_069962712.1 and WP_069963743.1 and WP_099093290.1).
- Rifampin [extracellular space] ⇌ Rifampin [periplasm]. Rifampin transport via diffusion (extracellular to periplasm), spontaneous (no gene).
- H+ [periplasm] + Rifampin [periplasm] → H+ [cytosol] + Rifampin [extracellular space]. Rifampin transport via TolC system, encoded by (WP_069961011.1 and WP_069963743.1 and WP_099093290.1) or (WP_069961011.1 and WP_083270073.1 and WP_099093290.1) or (WP_069961011.1 and WP_083270356.1 and WP_099093290.1) or (WP_069962712.1 and WP_069963743.1 and WP_099093290.1).